One subsystem of EMBL GEMs Alteromonas macleodii ATCC 27126, a genome-scale metabolic model of Alteromonas macleodii ATCC 27126: 6 reactions and 7 genes.
The model file names no subsystems; reactions are grouped by the subsystem or pathway that their identifiers have in BiGG, VMH, KEGG or MetaCyc, so a group may be only a fragment of its pathway.

- L-Alanine ⇌ D-Alanine in the cytosol. Alanine racemase (EC 5.1.1.1), encoded by alr [WP_014948120_1].
- 4-Phospho-L-aspartate + H+ + NADPH → L-Aspartate 4-semialdehyde + NADP+ + Phosphate in the cytosol. Aspartate semialdehyde dehydrogenase  irreversible (EC 1.2.1.11), encoded by asd [WP_014948878_1].
- L-Asparagine + H2O → L-Aspartate + Ammonium in the periplasm. L-asparaginase (EC 3.5.1.38), encoded by ansA [WP_014949344_1].
- L-Asparagine + H2O → L-Aspartate + Ammonium in the cytosol. L-asparaginase (EC 3.5.1.38), encoded by VYL93_RS04530 [WP_014949169_1] or ansA [WP_014949344_1].
- L-Aspartate + ATP + L-Glutamine + H2O → AMP + L-Asparagine + L-Glutamate + H+ + Diphosphate in the cytosol. Asparagine synthase (glutamine-hydrolysing) (EC 6.3.5.4), encoded by asnB [WP_014948790_1] or asnB [WP_014950232_1].
- 2-Oxoglutarate + L-Aspartate ⇌ L-Glutamate + Oxaloacetate in the cytosol. Aspartate transaminase (EC 2.6.1.1), encoded by VYL93_RS01735 [WP_014949721_1] or VYL93_RS01390 [WP_014949785_1].

Genes: alr, asd, VYL93_RS04530, ansA, asnB, VYL93_RS01735, VYL93_RS01390

Subsystem: Alanine and Aspartate Metabolism